Organism: Pseudomonas azotoformans. Proteins placed by automatic annotation (unreviewed entries).

Sub-pathway: pyridoxine 5'-phosphate from D-erythrose 4-phosphate
Step 2 of 5: 4-phosphoerythronate dehydrogenase (EC 1.1.1.290). Genes: pdxB (BLL37_06155, A0A1V2JD15)
  4-phospho-D-erythronate + NAD(+) = (R)-3-hydroxy-2-oxo-4-phosphooxybutanoate + NADH + H(+) [RHEA:18829]
Step 3 of 5: phosphoserine transaminase (EC 2.6.1.52). Genes: serC (BLL37_05780, A0A1V2JCW1)
  4-(phosphooxy)-L-threonine + 2-oxoglutarate = (R)-3-hydroxy-2-oxo-4-phosphooxybutanoate + L-glutamate [RHEA:16573]
  O-phospho-L-serine + 2-oxoglutarate = 3-phosphooxypyruvate + L-glutamate [RHEA:14329]
Step 4 of 5: 4-hydroxythreonine-4-phosphate dehydrogenase (EC 1.1.1.262). Genes: pdxA (BLL37_13490, A0A1V2JL73)
  4-(phosphooxy)-L-threonine + NAD(+) = 3-amino-2-oxopropyl phosphate + CO2 + NADH [RHEA:32275]
Step 5 of 5: pyridoxine 5'-phosphate synthase (EC 2.6.99.2). Genes: pdxJ (BLL37_31865, A0A1V2J435)
  3-amino-2-oxopropyl phosphate + 1-deoxy-D-xylulose 5-phosphate = pyridoxine 5'-phosphate + phosphate + 2 H2O + H(+) [RHEA:15265]

Pathway: pyridoxine 5'-phosphate biosynthesis (cofactor biosynthesis) in Pseudomonas azotoformans.
